One subsystem of EMBL GEMs Brachybacterium faecium DSM 4810, a genome-scale metabolic model of Brachybacterium faecium DSM 4810: 3 reactions and 5 genes.
The model file names no subsystems; reactions are grouped by the subsystem or pathway that their identifiers have in BiGG, VMH, KEGG or MetaCyc, so a group may be only a fragment of its pathway.

reaction | equation | compartment | EC | gene rule | PMID
L-alanine dehydrogenase | L-Alanine + H2O + NAD+ → H+ + NADH + Ammonium + Pyruvate | cytosol | 1.4.1.1 | YP_003154888.1 or YP_003155662.1 | -
PUTA3 | L-Glutamate 5-semialdehyde + H2O + NAD+ → L-Glutamate + 2 H+ + NADH | cytosol | 1.2.1.88 | YP_003155162.1 | -
Ornithine transacetylase | N2-Acetyl-L-ornithine + L-Glutamate ⇌ N-Acetyl-L-glutamate + Ornithine | cytosol | 2.3.1.35 | YP_003155392.1 or YP_003155564.1 | -

Subsystem: Amino Acid Metabolism